Organism: Aerococcus Group 1 ACS-120-V-Col10a, genome GCF_000193205.1 (Bacilli); 1 of 2 orthologous groups of one pathway present.

- AdhE, Succinate-semialdehyde dehydrogenase (COG1012; EC 1.2.1.16): HMPREF9243_RS00370 (WP_013668626.1, 881 aa), HMPREF9243_RS05380 (WP_013668772.1, 493 aa), HMPREF9243_RS08565 (WP_013669866.1, 468 aa)
Not found in this genome: PutA (COG0506)

Pathway or system: Proline degradation.
